Pentose phosphate pathway in Leishmania tarentolae

Class: Carbohydrate degradation. Proteins placed by automatic annotation (unreviewed entries).

Sub-pathway: D-glyceraldehyde 3-phosphate and beta-D-fructose 6-phosphate from D-ribose 5-phosphate and D-xylulose 5-phosphate (non-oxidative stage)
Step 2 of 3: transaldolase (EC 2.2.1.2). Genes: LtaPh_1607300 (A0A640KCY1)
  D-sedoheptulose 7-phosphate + D-glyceraldehyde 3-phosphate = D-erythrose 4-phosphate + beta-D-fructose 6-phosphate [RHEA:17053]

Sub-pathway: D-ribulose 5-phosphate from D-glucose 6-phosphate (oxidative stage)
Step 1 of 3: glucose-6-phosphate dehydrogenase (NADP(+)) (EC 1.1.1.49); glucose-6-phosphate dehydrogenase [NAD(P)(+)] (EC 1.1.1.363). Genes: LtaPh_3401100 (A0A640KR40)
  D-glucose 6-phosphate + NADP(+) = 6-phospho-D-glucono-1,5-lactone + NADPH + H(+) [RHEA:15841]
Step 2 of 3: 6-phosphogluconolactonase (EC 3.1.1.31). Genes: LtaPh_2628600 (A0A640KK77)
  6-phospho-D-glucono-1,5-lactone + H2O = 6-phospho-D-gluconate + H(+) [RHEA:12556]
Step 3 of 3: phosphogluconate dehydrogenase (NADP(+)-dependent, decarboxylating) (EC 1.1.1.44). Genes: LtaPh_3533800 (A0A640KTK8)
  6-phospho-D-gluconate + NADP(+) = D-ribulose 5-phosphate + CO2 + NADPH [RHEA:10116]
